Pantothenate and CoA biosynthesis - Sphingobacterium zhuxiongii
KEGG pathway sphe00770
Organism: Sphingobacterium zhuxiongii (Prokaryotes > Bacteria > Bacteroidota > Sphingobacterium)
The steps and any description are KEGG's general ones. This genome's genes are matched to them by orthology.
Class: Metabolism > Metabolism of cofactors and vitamins

[Coenzyme A biosynthesis, pantothenate => CoA (module M00120, complete in this genome)]
1. Pantothenate => D-4'-Phosphopantothenate. ATP + Pantothenate <=> ADP + D-4'-Phosphopantothenate (R03018, EC 2.7.1.33). Catalysed by type I pantothenate kinase: GFH32_10365.
2. D-4'-Phosphopantothenate => (R)-4'-Phosphopantothenoyl-L-cysteine. CTP + D-4'-Phosphopantothenate + L-Cysteine <=> CMP + Diphosphate + (R)-4'-Phosphopantothenoyl-L-cysteine (R04231, EC 6.3.2.5). Catalysed by phosphopantothenoylcysteine decarboxylase / phosphopantothenate---cysteine ligase: coaBC (GFH32_17685).
3. (R)-4'-Phosphopantothenoyl-L-cysteine => Pantetheine 4'-phosphate. (R)-4'-Phosphopantothenoyl-L-cysteine <=> Pantetheine 4'-phosphate + CO2 (R03269, EC 4.1.1.36). Catalysed by phosphopantothenoylcysteine decarboxylase / phosphopantothenate---cysteine ligase: coaBC.
4. Pantetheine 4'-phosphate <=> Dephospho-CoA. ATP + Pantetheine 4'-phosphate <=> Diphosphate + Dephospho-CoA (R03035, EC 2.7.7.3). Catalysed by pantetheine-phosphate adenylyltransferase: coaD (GFH32_07260).
5. Dephospho-CoA => CoA. ATP + Dephospho-CoA <=> ADP + CoA (R00130, EC 2.7.1.24). Catalysed by dephospho-CoA kinase: GFH32_05275.

[Pantothenate biosynthesis, valine/L-aspartate => pantothenate (module M00119, partly present)]
1. L-Valine <=> 3-Methyl-2-oxobutanoic acid. L-Valine + 2-Oxoglutarate <=> 3-Methyl-2-oxobutanoic acid + L-Glutamate (R01214, EC 2.6.1.42). Catalysed by branched-chain amino acid aminotransferase: GFH32_02625, GFH32_08505, GFH32_14815.
2. 3-Methyl-2-oxobutanoic acid => 2-Dehydropantoate. 5,10-Methylenetetrahydrofolate + 3-Methyl-2-oxobutanoic acid + H2O <=> Tetrahydrofolate + 2-Dehydropantoate (R01226, EC 2.1.2.11). Catalysed by 3-methyl-2-oxobutanoate hydroxymethyltransferase: panB (GFH32_05530).
3. 2-Dehydropantoate <=> (R)-Pantoate. Reaction R02472. No gene is listed for this step.
4. New starting compound: L-Aspartate => beta-Alanine. L-Aspartate <=> beta-Alanine + CO2 (R00489, EC 4.1.1.11). Catalysed by aspartate 1-decarboxylase: GFH32_09295, GFH32_14600.
5. (R)-Pantoate + beta-Alanine => Pantothenate. ATP + (R)-Pantoate + beta-Alanine <=> AMP + Diphosphate + Pantothenate (R02473, EC 6.3.2.1). Catalysed by pantoate--beta-alanine ligase: GFH32_14595.

[Further reactions]
3-Aminopropanal => beta-Alanine. 3-Aminopropanal + NAD+ + H2O <=> beta-Alanine + NADH + H+ (R00904, EC 1.2.1.3). Catalysed by aldehyde dehydrogenase (NAD+): GFH32_01150.
CoA + Apo-[acyl-carrier protein] => Acyl-carrier protein + Adenosine 3',5'-bisphosphate. CoA + Apo-[acyl-carrier protein] <=> Adenosine 3',5'-bisphosphate + Acyl-carrier protein (R01625, EC 2.7.8.-). Catalysed by 4'-phosphopantetheinyl transferase: GFH32_17395.
Pyruvate => (S)-2-Acetolactate. (S)-2-Acetolactate + CO2 <=> 2 Pyruvate (R00226, EC 2.2.1.6). Catalysed by acetolactate synthase I/II/III large subunit: ilvB (GFH32_14825); acetolactate synthase I/III small subunit: ilvN (GFH32_14830).
(S)-2-Acetolactate => (R)-2,3-Dihydroxy-3-methylbutanoate. (R)-2,3-Dihydroxy-3-methylbutanoate + NADP+ <=> (S)-2-Acetolactate + NADPH + H+ (R04439, EC 1.1.1.86). Catalysed by ketol-acid reductoisomerase: ilvC (GFH32_14840).
(R)-2,3-Dihydroxy-3-methylbutanoate => 3-Methyl-2-oxobutanoic acid. (R)-2,3-Dihydroxy-3-methylbutanoate <=> 3-Methyl-2-oxobutanoic acid + H2O (R04441, EC 4.2.1.9). Catalysed by dihydroxy-acid dehydratase: ilvD (GFH32_08855), ilvD (GFH32_14820).
Pantetheine => Pantetheine 4'-phosphate. ATP + Pantetheine <=> ADP + Pantetheine 4'-phosphate (R02971, EC 2.7.1.33). Catalysed by type I pantothenate kinase: GFH32_10365.
N-((R)-Pantothenoyl)-L-cysteine => (R)-4'-Phosphopantothenoyl-L-cysteine. ATP + N-((R)-Pantothenoyl)-L-cysteine <=> ADP + (R)-4'-Phosphopantothenoyl-L-cysteine (R04391, EC 2.7.1.33). Catalysed by type I pantothenate kinase: GFH32_10365.

[Compounds on the reference map, across all species]
CoA; Pyruvate; L-Aspartate; Adenosine 3',5'-bisphosphate; L-Cysteine; beta-Alanine; Uracil; 3-Methyl-2-oxobutanoic acid; L-Valine; Acyl-carrier protein; 5,6-Dihydrouracil; (R)-Pantoate; Spermine; Pantetheine; Pantothenate; Dephospho-CoA; 2-Dehydropantoate; (R)-4-Dehydropantoate; (R)-3,3-Dimethylmalate; Pantetheine 4'-phosphate; 3-Ureidopropionate; D-4'-Phosphopantothenate; Apo-[acyl-carrier protein]; N-((R)-Pantothenoyl)-L-cysteine; (R)-2,3-Dihydroxy-3-methylbutanoate; (R)-4'-Phosphopantothenoyl-L-cysteine; 3-Aminopropanal; Pantothenol; (S)-2-Acetolactate; (R)-4-Phosphopantoate

[Modules complete in this genome]
Valine/isoleucine biosynthesis, pyruvate => valine / 2-oxobutanoate => isoleucine (M00019)
Coenzyme A biosynthesis, pantothenate => CoA (M00120)

[Related pathways]
Glycolysis / Gluconeogenesis; Pyrimidine metabolism; Alanine, aspartate and glutamate metabolism; Cysteine and methionine metabolism; Arginine and proline metabolism; beta-Alanine metabolism; Propanoate metabolism
